Organism: Brevibacillus fortis. Proteins placed by automatic annotation (unreviewed entries).

Sub-pathway: D-glyceraldehyde 3-phosphate and glycerone phosphate from D-tagatose 6-phosphate
Step 1 of 2: tagatose-6-phosphate kinase (EC 2.7.1.144). Genes: rbsK (C7R93_19980, A0A2P7UZF5), pfkB (C7R93_09130, A0A2P7VDH5)
  D-tagatofuranose 6-phosphate + ATP = D-tagatofuranose 1,6-bisphosphate + ADP + H(+) [RHEA:12420]

Pathway: D-tagatose 6-phosphate degradation (carbohydrate metabolism) in Brevibacillus fortis.
